Pathway: Thiamine metabolism - Maribacter hydrothermalis
KEGG pathway mart00730
Organism: Maribacter hydrothermalis (Prokaryotes > Bacteria > Bacteroidota > Maribacter)
The steps and any description are KEGG's general ones. This genome's genes are matched to them by orthology.
Class: Metabolism > Metabolism of cofactors and vitamins

Reactions:
- Thiamin monophosphate => Thiamin diphosphate. ATP + Thiamin monophosphate <=> ADP + Thiamin diphosphate (R00617, EC 2.7.4.16). Catalysed by thiamine-monophosphate kinase: BTR34_08930.
- Glycine => Iminoglycine. Glycine + Oxygen <=> Iminoglycine + Hydrogen peroxide (R07463, EC 1.4.3.19). Catalysed by glycine oxidase: BTR34_05710.
- Thiamin monophosphate => Thiamine. Thiamin monophosphate + H2O <=> Thiamine + Orthophosphate (R02135, EC 3.1.3.100). Catalysed by ribosome biogenesis GTPase / thiamine phosphate phosphatase: BTR34_04335.
- Thiamin diphosphate => Thiamin monophosphate. Thiamin diphosphate + H2O <=> Thiamin monophosphate + Orthophosphate (R00615, EC 3.6.1.-). Catalysed by ribosome biogenesis GTPase / thiamine phosphate phosphatase: BTR34_04335.
- Thiamin diphosphate => Thiamin triphosphate. Thiamin diphosphate + ADP <=> Thiamin triphosphate + AMP (R11319, EC 2.7.4.3). Catalysed by adenylate kinase: BTR34_11470.
- D-Glyceraldehyde 3-phosphate + Pyruvate => 1-Deoxy-D-xylulose 5-phosphate. Pyruvate + D-Glyceraldehyde 3-phosphate <=> 1-Deoxy-D-xylulose 5-phosphate + CO2 (R05636, EC 2.2.1.7). Catalysed by 1-deoxy-D-xylulose-5-phosphate synthase: BTR34_09430.
- [Enzyme]-cysteine + L-Cysteine => [Enzyme]-S-sulfanylcysteine. [Enzyme]-cysteine + L-Cysteine <=> [Enzyme]-S-sulfanylcysteine + L-Alanine (R07460, EC 2.8.1.7). Catalysed by cysteine desulfurase: BTR34_14235.
